Biotin metabolism - Streptomyces incarnatus
KEGG pathway sinn00780
Organism: Streptomyces incarnatus (Prokaryotes > Bacteria > Actinomycetota > Streptomyces)
Genes are placed on KEGG's reference pathway by orthology. The organism may not use every step.
Class: Metabolism > Metabolism of cofactors and vitamins

Biotin (vitamin H or vitamin B7) is the essential cofactor of biotin-dependent carboxylases, such as pyruvate carboxylase and acetyl-CoA carboxylase. Mammals cannot synthesize biotin, while in bacteria, fungi, and plants it is synthesized from pimelate thioester through different pathways. In E. coli and many organisms, pimelate thioester is derived from malonyl-ACP. The pathway starts with the methylation to malonyl-ACP methyl ester, followed by the fatty acid chain elongation cycle to form pimeloyl-ACP methyl ester, which is then demethylated to form pimeloyl-ACP. Pimeloyl-ACP is converted to biotin through the final four steps in the biotin bicyclic ring assembly, which are conserved among biotin-producing organisms. In B. subtilis, biotin is derived from pimeloyl-ACP formed by oxidative cleavage of long-chain acyl-ACPs. Some bacteria synthesize biotin from pimeloyl-CoA derived from pimelate. Biotin is covalently attached to biotin-dependent carboxylase by biotin protein ligase, also known as holocarboxylase synthase in mammals, to form an active holocarboxylase. After degradation of the biotinylated carboxylase into biocytin, it is further degraded by biotinidase to release free biotin, which is recycled in holocarboxylase synthesis. Biotin is catabolized by beta-oxidation of the valeric acid side chain or oxidation of sulfur in the heterocyclic ring.

Biotin biosynthesis, pimeloyl-ACP/CoA => biotin (module M00123, complete in this genome)
1. Pimeloyl-[acyl-carrier protein] => 8-Amino-7-oxononanoate. Pimeloyl-[acyl-carrier protein] + L-Alanine <=> 8-Amino-7-oxononanoate + Acyl-carrier protein + CO2 (R10124, EC 2.3.1.47). Catalysed by 8-amino-7-oxononanoate synthase: ABB07_32600.
2. New starting compound: Pimeloyl-CoA => 8-Amino-7-oxononanoate. Pimeloyl-CoA + L-Alanine <=> 8-Amino-7-oxononanoate + CoA + CO2 (R03210, EC 2.3.1.47). Catalysed by 8-amino-7-oxononanoate synthase: ABB07_32600.
3. 8-Amino-7-oxononanoate => 7,8-Diaminononanoate. S-Adenosyl-L-methionine + 8-Amino-7-oxononanoate <=> S-Adenosyl-4-methylthio-2-oxobutanoate + 7,8-Diaminononanoate (R03231, EC 2.6.1.62). Catalysed by adenosylmethionine---8-amino-7-oxononanoate aminotransferase: ABB07_32590.
4. 7,8-Diaminononanoate => Dethiobiotin. ATP + 7,8-Diaminononanoate + CO2 <=> ADP + Orthophosphate + Dethiobiotin (R03182, EC 6.3.3.3). Catalysed by dethiobiotin synthetase: ABB07_32585.
5. Dethiobiotin => Biotin. Dethiobiotin + Sulfur donor + 2 S-Adenosyl-L-methionine + 2 e- + 2 H+ <=> Biotin + 2 L-Methionine + 2 5'-Deoxyadenosine (R01078, EC 2.8.1.6). Catalysed by biotin synthase: ABB07_32595.

Further reactions
  Malonyl-[acp] methyl ester => 3-Ketoglutaryl-[acp] methyl ester. Malonyl-[acp] methyl ester + Malonyl-[acyl-carrier protein] <=> 3-Ketoglutaryl-[acp] methyl ester + CO2 + Acyl-carrier protein (R10115, EC 2.3.1.179). Catalysed by 3-oxoacyl-[acyl-carrier-protein] synthase II: ABB07_00885, ABB07_06660, ABB07_26370.
  3-Ketoglutaryl-[acp] methyl ester => 3-Hydroxyglutaryl-[acp] methyl ester. 3-Ketoglutaryl-[acp] methyl ester + NADPH + H+ <=> 3-Hydroxyglutaryl-[acp] methyl ester + NADP+ (R10116, EC 1.1.1.100). Catalysed by 3-oxoacyl-[acyl-carrier protein] reductase: ABB07_00210, ABB07_10120, ABB07_15195, ABB07_24045, ABB07_29355, ABB07_29470, ABB07_32135, ABB07_32445, ABB07_38880.
  Glutaryl-[acp] methyl ester => 3-Ketopimeloyl-[acp] methyl ester. Glutaryl-[acp] methyl ester + Malonyl-[acyl-carrier protein] <=> 3-Ketopimeloyl-[acp] methyl ester + CO2 + Acyl-carrier protein (R10119, EC 2.3.1.179). Catalysed by 3-oxoacyl-[acyl-carrier-protein] synthase II: ABB07_00885, ABB07_06660, ABB07_26370.
  3-Ketopimeloyl-[acp] methyl ester => 3-Hydroxypimeloyl-[acp] methyl ester. 3-Ketopimeloyl-[acp] methyl ester + NADPH + H+ <=> 3-Hydroxypimeloyl-[acp] methyl ester + NADP+ (R10120, EC 1.1.1.100). Catalysed by 3-oxoacyl-[acyl-carrier protein] reductase: ABB07_00210, ABB07_10120, ABB07_15195, ABB07_24045, ABB07_29355, ABB07_29470, ABB07_32135, ABB07_32445, ABB07_38880.
  8-Amino-7-(carboxyamino)nonanoate => Dethiobiotin. 8-Amino-7-(carboxyamino)nonanoate + ATP <=> Dethiobiotin + ADP + Orthophosphate (R12934, EC 6.3.3.3). Catalysed by dethiobiotin synthetase: ABB07_32585.
  Biotin => Biotinyl-5'-AMP. ATP + Biotin <=> Diphosphate + Biotinyl-5'-AMP (R01074, EC 6.3.4.15). Catalysed by BirA family transcriptional regulator, biotin operon repressor / biotin---[acetyl-CoA-carboxylase] ligase: ABB07_14310.
  Biotinyl-5'-AMP => Holo-[carboxylase]. Biotinyl-5'-AMP + Apo-[carboxylase] <=> AMP + Holo-[carboxylase] (R05145, EC 6.3.4.15). Catalysed by BirA family transcriptional regulator, biotin operon repressor / biotin---[acetyl-CoA-carboxylase] ligase: ABB07_14310.

Modules complete in this genome
  Biotin biosynthesis, pimeloyl-ACP/CoA => biotin (M00123)
